Pathway: Degradation of flavonoids - Treponema ruminis
KEGG pathway tri00946
Organism: Treponema ruminis (Prokaryotes > Bacteria > Spirochaetota > Treponema)
Derived from the reference map by orthology, which does not show that the pathway is active here.
Class: Metabolism > Biosynthesis of other secondary metabolites

Flavonoids are polyphenolic compounds with the C6-C3-C6 skeleton structure. Natural flavonoids, including their O-glycoside and C-glycoside forms, are synthesized as plant secondary metabolites and thus ubiquitously found in foods of plant origin. Because of the potential health benefits of dietary flavonoids, there has been much interest in characterizing the involvement of gut microbiome and identifying key metabolites and their interactions. For example, equol metabolized from soy products is known to have estrogenic activity.

Reactions:
- Daidzin => Daidzein. Daidzin + H2O <=> Daidzein + beta-D-Glucose (R13051, EC 3.2.1.21). Catalysed by beta-glucosidase: DYE50_08755, DYE50_11250.
- Genistin => Genistein. Genistin + H2O <=> Genistein + beta-D-Glucose (R13052, EC 3.2.1.21). Catalysed by beta-glucosidase: DYE50_08755, DYE50_11250.
- Isoquercitrin => Quercetin. Isoquercitrin + H2O <=> Quercetin + beta-D-Glucose (R13065, EC 3.2.1.21). Catalysed by beta-glucosidase: DYE50_08755, DYE50_11250.
- Naringenin 7-O-beta-D-glucoside => Naringenin. Naringenin 7-O-beta-D-glucoside + H2O <=> Naringenin + beta-D-Glucose (R13081, EC 3.2.1.21). Catalysed by beta-glucosidase: DYE50_08755, DYE50_11250.
